Transport, Outer Membrane in Corynebacterium falsenii DSM 44353 BL 8171
Subsystem of EMBL GEMs Corynebacterium falsenii DSM 44353 BL 8171, a genome-scale metabolic model of Corynebacterium falsenii DSM 44353 BL 8171. It holds 9 reactions.
The model file names no subsystems; reactions are grouped by the subsystem or pathway that their identifiers have in BiGG, VMH, KEGG or MetaCyc, so a group may be only a fragment of its pathway.

reaction | equation | compartment | EC | gene rule | PMID
3_4DHBZt2: 3,4DHBZt2 | 3,4-Dihydroxybenzoate [extracellular space] <=> 3,4-Dihydroxybenzoate [periplasm] | several | - | - | -
ASO4tex: Arsenate transporter (extracellular to periplasm) | Arsenate [extracellular space] <=> Arsenate [periplasm] | several | - | - | -
DDCAtexi: Fatty acid (dodecanoate) transport via facilitated irreversible diffusion (extracellular to periplasm) | Dodecanoate (n-C12:0) [extracellular space] => Dodecanoate (n-C12:0) [periplasm] | several | - | - | -
FEENTERtonex: Fe-enterobactin transport via ton system (extracellular) | Fe-enterobactin [extracellular space] + H+ [periplasm] => H+ [cytosol] + Fe-enterobactin [periplasm] | several | - | - | -
HPAtex: 4-hydroxyphenylacetate transport via diffusion (extracellular to periplasm) | 4-Hydroxyphenylacetate [extracellular space] <=> 4-Hydroxyphenylacetate [periplasm] | several | - | - | -
OCDCEAtexi: Octadecenoate (n-C18:1) transport via facilitated irreversible diffusion (extracellular to periplasm) | Octadecenoate (n-C18:1) [extracellular space] => Octadecenoate (n-C18:1) [periplasm] | several | - | - | -
PHEMEtiex: Protoheme transport irreversible out via diffusion (periplasm to extracellular) | Protoheme [periplasm] => Protoheme [extracellular space] | several | - | - | -
SALCHS4FEtonex: Salmochelin S4 Fe III transport via ton system extracellular | H+ [periplasm] + Salmochelin-S4-Fe-III [extracellular space] => H+ [cytosol] + Salmochelin-S4-Fe-III [periplasm] | several | - | - | -
VANLNtex: Vanillin transport via diffusion  extracellular to periplasm | Vanillin [extracellular space] <=> Vanillin [periplasm] | several | - | - | -